Organism: Niallia nealsonii. Proteins placed by automatic annotation (unreviewed entries).

Member: D-ribitol-5-phosphate cytidylyltransferase (EC 2.7.7.40). Genes: tarI (CWS01_21735, A0A2N0YWE1)
  D-ribitol 5-phosphate + CTP + H(+) = CDP-L-ribitol + diphosphate [RHEA:12456]

Pathway: poly(ribitol phosphate) teichoic acid biosynthesis (cell wall biogenesis) in Niallia nealsonii.
